A KEGG organism pathway
Organism: Hymenobacter cellulosilyticus (Prokaryotes > Bacteria > Bacteroidota > Hymenobacter)
The steps and any description are KEGG's general ones. This genome's genes are matched to them by orthology.

## Reactions
Palmitoyl-CoA => Hexadecanoic acid. Palmitoyl-CoA + H2O <=> CoA + Hexadecanoic acid (R01274, EC 3.1.2.2, 3.1.2.-). Catalysed by acyl-CoA thioesterase I: MUN79_05115.
Octadecanoyl-[acyl-carrier protein] => Oleoyl-[acyl-carrier protein]. Octadecanoyl-[acyl-carrier protein] + 2 Reduced ferredoxin + Oxygen + 2 H+ <=> Oleoyl-[acyl-carrier protein] + 2 Oxidized ferredoxin + 2 H2O (R03370, EC 1.14.19.2). Catalysed by acyl-[acyl-carrier protein] desaturase: MUN79_17960.
Stearoyl-CoA => Oleoyl-CoA. Stearoyl-CoA + 2 Ferrocytochrome b5 + Oxygen + 2 H+ <=> Oleoyl-CoA + 2 Ferricytochrome b5 + 2 H2O (R02222, EC 1.14.19.1). Catalysed by stearoyl-CoA desaturase (Delta-9 desaturase): MUN79_26980.
Palmitoyl-CoA => Palmitoleoyl-CoA. Palmitoyl-CoA + 2 Ferrocytochrome b5 + Oxygen + 2 H+ <=> Palmitoleoyl-CoA + 2 Ferricytochrome b5 + 2 H2O (R12173, EC 1.14.19.1). Catalysed by stearoyl-CoA desaturase (Delta-9 desaturase): MUN79_26980.

This pathway is Biosynthesis of unsaturated fatty acids - Hymenobacter cellulosilyticus.
KEGG pathway hcu01040
Class: Metabolism > Lipid metabolism
